Organism: Elaeis guineensis
Source: MapMan bin assignment (PLAZA 5.0)

Genes assigned to this bin (1):
- p5.00_sc01183_p0001

MapMan bin: Photosynthesis > photophosphorylation > chlororespiration > NADH dehydrogenase-like (NDH) complex > electron donor-binding subcomplex E > component NdhS
Identifier: 1.1.8.1.5.1
Parent bin: Photosynthesis > photophosphorylation > chlororespiration > NADH dehydrogenase-like (NDH) complex > electron donor-binding subcomplex E
